Glycine biosynthesis in Streptomyces glaucescens

Class: Amino-acid biosynthesis. Proteins placed by automatic annotation (unreviewed entries).

Sub-pathway: glycine from L-serine
Step 1 of 1: glycine hydroxymethyltransferase (EC 2.1.2.1). Genes: glyA3 (SGLAU_23475, A0A089XBL2), glyA1 (SGLAU_20810, A0A089Z2R4), glyA2 (SGLAU_23010, A0A089Z422)
  (6R)-5,10-methylene-5,6,7,8-tetrahydrofolate + glycine + H2O = (6S)-5,6,7,8-tetrahydrofolate + L-serine [RHEA:15481]
